Regulon: Carubv10001413m.g targets
Species: Capsella rubella
Database: PlantRegMap
Method: promoter scan with the factor's binding motif, no further support

Genes with the motif in their promoter (157):
Carubv10000579m.g, Carubv10000587m.g, Carubv10000749m.g, Carubv10000822m.g, Carubv10001020m.g, Carubv10001237m.g, Carubv10001301m.g, Carubv10001302m.g, Carubv10001335m.g, Carubv10002029m.g, Carubv10002126m.g, Carubv10002689m.g, Carubv10002826m.g, Carubv10003067m.g, Carubv10003133m.g, Carubv10003291m.g, Carubv10003369m.g, Carubv10003779m.g, Carubv10004161m.g, Carubv10004194m.g, Carubv10004391m.g, Carubv10004815m.g, Carubv10004863m.g, Carubv10004940m.g, Carubv10004950m.g,
Carubv10004973m.g, Carubv10005043m.g, Carubv10005051m.g, Carubv10005141m.g, Carubv10006169m.g, Carubv10006481m.g, Carubv10006519m.g, Carubv10006700m.g, Carubv10006768m.g, Carubv10007087m.g, Carubv10007226m.g, Carubv10007351m.g, Carubv10007800m.g, Carubv10008274m.g, Carubv10008589m.g, Carubv10008728m.g, Carubv10008748m.g, Carubv10008933m.g, Carubv10008993m.g, Carubv10009825m.g, Carubv10009862m.g, Carubv10009903m.g, Carubv10010383m.g, Carubv10010915m.g, Carubv10011264m.g,
Carubv10011516m.g, Carubv10011535m.g, Carubv10011918m.g, Carubv10011942m.g, Carubv10012015m.g, Carubv10012240m.g, Carubv10012256m.g, Carubv10012536m.g, Carubv10012649m.g, Carubv10012706m.g, Carubv10012707m.g, Carubv10012917m.g, Carubv10013323m.g, Carubv10013465m.g, Carubv10013596m.g, Carubv10013853m.g, Carubv10013988m.g, Carubv10014148m.g, Carubv10014257m.g, Carubv10014379m.g, Carubv10014485m.g, Carubv10014783m.g, Carubv10014841m.g, Carubv10015163m.g, Carubv10015265m.g,
Carubv10015568m.g, Carubv10015645m.g, Carubv10015678m.g, Carubv10015873m.g, Carubv10016604m.g, Carubv10016973m.g, Carubv10017032m.g, Carubv10017383m.g, Carubv10017476m.g, Carubv10017651m.g, Carubv10017672m.g, Carubv10017713m.g, Carubv10017806m.g, Carubv10018092m.g, Carubv10018106m.g, Carubv10018159m.g, Carubv10018259m.g, Carubv10018318m.g, Carubv10018397m.g, Carubv10018478m.g, Carubv10018492m.g, Carubv10018802m.g, Carubv10018930m.g, Carubv10019599m.g, Carubv10019751m.g,
Carubv10019906m.g, Carubv10020164m.g, Carubv10020166m.g, Carubv10020167m.g, Carubv10020294m.g, Carubv10020611m.g, Carubv10020637m.g, Carubv10020858m.g, Carubv10020928m.g, Carubv10020932m.g, Carubv10020944m.g, Carubv10020958m.g, Carubv10021115m.g, Carubv10021179m.g, Carubv10021273m.g, Carubv10021310m.g, Carubv10021311m.g, Carubv10021320m.g, Carubv10021652m.g, Carubv10021903m.g, Carubv10021940m.g, Carubv10022018m.g, Carubv10022281m.g, Carubv10022398m.g, Carubv10022460m.g,
Carubv10022645m.g, Carubv10022654m.g, Carubv10022670m.g, Carubv10022710m.g, Carubv10023152m.g, Carubv10023403m.g, Carubv10023788m.g, Carubv10023923m.g, Carubv10023950m.g, Carubv10023998m.g, Carubv10024222m.g, Carubv10024247m.g, Carubv10024552m.g, Carubv10024555m.g, Carubv10024581m.g, Carubv10024871m.g, Carubv10024878m.g, Carubv10025615m.g, Carubv10025645m.g, Carubv10026073m.g, Carubv10026099m.g, Carubv10026191m.g, Carubv10026319m.g, Carubv10026439m.g, Carubv10026925m.g,
Carubv10027285m.g, Carubv10027371m.g, Carubv10027408m.g, Carubv10027537m.g, Carubv10027758m.g, Carubv10028403m.g, Carubv10028646m.g
